Gut microbiome atlas model msp_0841: Pentose phosphate pathway
Organism: unclassified Oscillibacter (metagenomic species pangenome msp_0841)
16 reactions.
The model file names no subsystems; reactions are grouped by the subsystem or pathway that their identifiers have in BiGG, VMH, KEGG or MetaCyc, so a group may be only a fragment of its pathway.

1. ATP:D-ribose 5-phosphotransferase (rxn00772), EC 2.7.1.15
   ATP + D-Ribose → ADP + ribose-5-phosphate  (cytosol)

2. ATP:D-ribose-5-phosphate pyrophosphotransferase (rxn00770), EC 2.7.6.1
   ATP + ribose-5-phosphate → AMP + PRPP  (cytosol)

3. D-Ribose-5-phosphate ketol-isomerase (rxn00777), EC 5.3.1.6
   ribose-5-phosphate ⇌ D-Ribulose5-phosphate  (cytosol)

4. D-Ribulose-5-phosphate 3-epimerase (rxn01116), EC 5.1.3.1
   D-Ribulose5-phosphate ⇌ D-Xylulose5-phosphate  (cytosol)

5. D-Xylulose 5-phosphate D-glyceraldehyde-3-phosphate-lyase (rxn01187), EC 4.1.2.9
   Phosphate + H+ + D-Xylulose5-phosphate → H2O + Glyceraldehyde3-phosphate + Acetylphosphate  (cytosol)

6. 2-Deoxy-D-ribose-5-phosphate acetaldehyde-lyase (rxn00784), EC 4.1.2.4
   deoxyribose-5-phosphate ⇌ Acetaldehyde + Glyceraldehyde3-phosphate  (cytosol)

7. Sedoheptulose-7-phosphate:D-glyceraldehyde-3-phosphate (rxn01200), EC 2.2.1.1
   Glyceraldehyde3-phosphate + Sedoheptulose7-phosphate → ribose-5-phosphate + D-Xylulose5-phosphate  (cytosol)

8. D-Ribose 1,5-phosphomutase (rxn00778), EC 5.4.2.2, 5.4.2.7
   Ribose 1-phosphate ⇌ ribose-5-phosphate  (cytosol)

9. 2-dehydro-3-deoxy-D-gluconate-6-phosphate (rxn03884), EC 4.1.2.14
   2-Keto-3-deoxy-6-phosphogluconate ⇌ Pyruvate + Glyceraldehyde3-phosphate  (cytosol)

10. beta-D-Glucose:NAD+ 1-oxoreductase (rxn01108), EC 1.1.1.47
   NAD + beta-D-Glucose ⇌ NADH + H+ + Gluconolactone  (cytosol)

11. beta-D-Glucose:NADP+ 1-oxoreductase (rxn01109), EC 1.1.1.47
   NADP + beta-D-Glucose ⇌ NADPH + H+ + Gluconolactone  (cytosol)

12. ATP:2-dehydro-3-deoxy-D-gluconate 6-phosphotransferase (rxn01123), EC 2.7.1.45
   ATP + 2-keto-3-deoxygluconate → ADP + 2-Keto-3-deoxy-6-phosphogluconate  (cytosol)

13. ATP:2-dehydro-D-gluconate 6-phosphate (rxn01921), EC 2.7.1.13
   ATP + 2-Dehydro-D-gluconate → ADP + 6-Phospho-2-dehydro-D-gluconate  (cytosol)

14. 2-Deoxy-D-ribose 1-phosphate 1,5-phosphomutase (rxn01986), EC 5.4.2.7
   deoxyribose-1-phosphate ⇌ deoxyribose-5-phosphate  (cytosol)

15. Deoxyribokinase (rxn01987), EC 2.7.1.15
   ADP + deoxyribose-5-phosphate ⇌ ATP + Thyminose  (cytosol)

16. glycerate kinase (rxn08647), EC 2.7.1.31
   ATP + Glycerate → ADP + 2-Phospho-D-glycerate  (cytosol)